One subsystem of AGORA2 Clostridium symbiosum ATCC 14940, a genome-scale metabolic model of Clostridium symbiosum ATCC 14940, version 2.01: 3 reactions and 5 genes.

- ATP + 2-deoxy-5-keto-D-gluconic acid -> ADP + 6-phosphonato-5-dehydro-2-deoxy-D-gluconate(3-) + H+ in the cytosol. 2-Deoxy-5-Keto-D-gluconate kinase (EC 2.7.1.92), encoded by (g.215864.CDS.2031 or g.215864.CDS.4711) and unknown gene.
- 6-phosphonato-5-dehydro-2-deoxy-D-gluconate(3-) -> Dihydroxyacetone phosphate + 3-oxopropanoate in the cytosol. 2-Deoxy-5-keto-D-gluconate 6-phosphate aldolase (EC 4.1.2.29), encoded by g.215864.CDS.2159.
- myo-inositol + NAD+ -> 2-Inosose + H+ + NADH in the cytosol. inositol 2 dehydrogenase (EC 1.1.1.18), encoded by g.215864.CDS.2719 or g.215864.CDS.2853.

Subsystem: Inositol phosphate metabolism